# Fluorobenzoate degradation - Phreatobacter aquaticus
KEGG pathway paqt00364
Organism: Phreatobacter aquaticus (Prokaryotes > Bacteria > Alphaproteobacteria > Phreatobacter)
Projected from a reference pathway through KEGG orthologs, so not all of it need apply to this organism.
Only part of this genome's gene assignments is listed here.
Class: Metabolism > Xenobiotics biodegradation and metabolism

Reactions
Bromoxynil => 3,5-Dibromo-4-hydroxybenzamide. Bromoxynil + H2O <=> 3,5-Dibromo-4-hydroxybenzamide (R07780, EC 4.2.1.84). Catalysed by nitrile hydratase subunit alpha: nthA (E8L99_00680); nitrile hydratase subunit beta: nthB (E8L99_00685).
3-Fluorocatechol => 2-Fluoro-cis,cis-muconate. 3-Fluorocatechol + Oxygen <=> 2-Fluoro-cis,cis-muconate (R08114, EC 1.13.11.1). Catalysed by catechol 1,2-dioxygenase: E8L99_03585.
5-Fluoromuconolactone => 2-Maleylacetate. 5-Fluoromuconolactone + H2O <=> 2-Maleylacetate + Hydrofluoric acid (R08120, EC 3.1.1.45). Catalysed by carboxymethylenebutenolidase: E8L99_05745.
4-Fluorocatechol => 3-Fluoro-cis,cis-muconate. 4-Fluorocatechol + Oxygen <=> 3-Fluoro-cis,cis-muconate (R08115, EC 1.13.11.1). Catalysed by catechol 1,2-dioxygenase: E8L99_03585.
4-Fluoromuconolactone => 2-Maleylacetate. 4-Fluoromuconolactone + H2O <=> 2-Maleylacetate + Hydrofluoric acid (R08121, EC 3.1.1.45). Catalysed by carboxymethylenebutenolidase: E8L99_05745.
